UMP biosynthesis via de novo pathway in Haloferax mucosum ATCC BAA-1512

Class: Pyrimidine metabolism. Proteins placed by automatic annotation (unreviewed entries).

Sub-pathway: (S)-dihydroorotate from bicarbonate
Step 1 of 3: carbamoyl-phosphate synthase (glutamine-hydrolyzing) (EC 6.3.5.5); glutaminase (EC 3.5.1.2). Genes: carA (C440_05460, M0IH79)
  hydrogencarbonate + L-glutamine + 2 ATP + H2O = carbamoyl phosphate + L-glutamate + 2 ADP + phosphate + 2 H(+) [RHEA:18633]
  L-glutamine + H2O = L-glutamate + NH4(+) [RHEA:15889]
Step 1 of 3: carbamoyl-phosphate synthase (glutamine-hydrolyzing) (EC 6.3.5.5); carbamoyl-phosphate synthase (ammonia) (EC 6.3.4.16). Genes: carB (C440_03668, M0IJ58)
  hydrogencarbonate + L-glutamine + 2 ATP + H2O = carbamoyl phosphate + L-glutamate + 2 ADP + phosphate + 2 H(+) [RHEA:18633]
  hydrogencarbonate + NH4(+) + 2 ATP = carbamoyl phosphate + 2 ADP + phosphate + 2 H(+) [RHEA:18029]
Step 2 of 3: aspartate carbamoyltransferase (EC 2.1.3.2). Genes: pyrB (C440_01405, M0IQ60)
  carbamoyl phosphate + L-aspartate = N-carbamoyl-L-aspartate + phosphate + H(+) [RHEA:20013]
Step 3 of 3: dihydroorotase (EC 3.5.2.3). Genes: pyrC (C440_12589, M0IAA8)
  (S)-dihydroorotate + H2O = N-carbamoyl-L-aspartate + H(+) [RHEA:24296]

Sub-pathway: orotate from (S)-dihydroorotate (quinone route)
Step 1 of 1: dihydroorotate dehydrogenase (quinone) (EC 1.3.5.2). Genes: pyrD (C440_09772, M0IH13)
  (S)-dihydroorotate + a quinone = orotate + a quinol [RHEA:30187]

Sub-pathway: UMP from orotate
Step 1 of 2: orotate phosphoribosyltransferase (EC 2.4.2.10). Genes: pyrE (C440_07697, M0IFV8)
  orotidine 5'-phosphate + diphosphate = orotate + 5-phospho-alpha-D-ribose 1-diphosphate [RHEA:10380]
Step 2 of 2: orotidine-5'-phosphate decarboxylase (EC 4.1.1.23). Genes: pyrF (C440_10353, M0IF10)
  orotidine 5'-phosphate + H(+) = UMP + CO2 [RHEA:11596]
